nonaprenyl diphosphate biosynthesis II

Organism: Camptotheca acuminata
Source: CacuminataCyc enzyme list, placed on PMN pathways by enzyme name (computationally predicted pathway/genome database)

Identifier: PWY-6520
Synonyms: solanesyl diphosphate biosynthesis; solanesyl pyrophosphate biosynthesis
Pathway class: Polyprenyl Biosynthesis
Linked pathways: (2E,6E)-farnesyl diphosphate -> trans, trans-farnesyl diphosphate biosynthesis
Evidence in the reference record: computational

Summary (from the reference record of this pathway):
Isoprenoids are among the most diverse and widely distributed natural compounds. They include both essential products (sterols, quinones, prenylated proteins, chlorophylls) and secondary metabolites (plant terpenoids and hormones) [PMID 15024605]. In this pathway all-trans-geranyl-geranyl diphosphate and multiple units of isopentenyl diphosphate (IPP) undergo a series of polymerizations to form a polyisoprenoid chain of nine units, known as all-trans-nonaprenyl diphosphate or solanesyl diphosphate. In most organisms, the enzyme that adds the isoprenyl units to form all-trans-nonaprenyl diphosphate prefers geranyl diphosphate, as described in nonaprenyl diphosphate biosynthesis I. However, the enzymes found in Arabidopsis thaliana were shown to prefer all-trans-geranyl-geranyl diphosphate [PMID 12437513]. Additional isoprenoid units are added to a maximal length that is determined by the specific synthase. Most organisms generate polyprenyl chains of predominantly one length. Once completed, the polyprenyl chain is incorporated into other molecules, such as quinones. However, the enzyme that attaches the polyprenyl chain to the quinone precursor molecule does not have a preference towards a particular length. Thus, the length of the polyprenyl chain in the mature quinone molecule is determined by the predominant polyprenyl diphosphate synthase enzyme of the organism. Quinones with nine isoprenyl units in the side chains are very common. They are the predominant form of plastoquinones, found in green plants and cyanobacteria, and are the major quinones in some large Gram-negative and Gram-positive genera, including the Pseudomonads and the Streptococci. Nine-isoprenyl quinones are also found in many animals, including the rat. Arabidopsis thaliana col possesses two alleles of solanesyl diphosphate synthases - SPS2 supplies the precursor of the plastoquinone side-chain, while SPS1 contributes to the biosynthesis of the ubiquinone side-chain [PMID 15784989]. A third view of the pathway (PWY-5805-ARA) shows FPP as the starting compound and explicitly depicts the intermediate compounds.

Reaction steps:
1. geranylgeranyl diphosphate + 5 3-methylbut-3-en-1-yl diphosphate => all-trans-nonaprenyl diphosphate + 5 diphosphate (EC 2.5.1.85; RXN-11486)
   enzyme: geranylgeranyl-diphosphate all-trans-nonaprenyl diphosphate synthase, encoded by CACGENE10829, CACGENE13170

Genes (2): CACGENE10829, CACGENE13170
